# Galactose metabolism - Halanaeroarchaeum sulfurireducens HSR2
KEGG pathway hsu00052
Organism: Halanaeroarchaeum sulfurireducens HSR2 (Prokaryotes > Archaea > Methanobacteriota > Halanaeroarchaeum)
Genes are placed on KEGG's reference pathway by orthology. The organism may not use every step.
Class: Metabolism > Carbohydrate metabolism

## Reactions
UDP-alpha-D-galactose <=> UDP-glucose. UDP-glucose <=> UDP-alpha-D-galactose (R00291, EC 5.1.3.2). Catalysed by UDP-glucose 4-epimerase: galE4 (HLASF_1178), galE5 (HLASF_1495).
D-Glucose 1-phosphate <=> UDP-glucose. UTP + D-Glucose 1-phosphate <=> Diphosphate + UDP-glucose (R00289, EC 2.7.7.9). Catalysed by UTP--glucose-1-phosphate uridylyltransferase: galU (HLASF_0942).
D-Glucose 1-phosphate <=> alpha-D-Glucose 6-phosphate (R00959, EC 5.4.2.2). Catalysed by phosphomannomutase / phosphoglucomutase: pmu1 (HLASF_0143).
